Pathway: Butanoate metabolism - Rickettsia asiatica
KEGG pathway ras00650
Organism: Rickettsia asiatica (Prokaryotes > Bacteria > Alphaproteobacteria > Rickettsia)
Derived from the reference map by orthology, which does not show that the pathway is active here.
Class: Metabolism > Carbohydrate metabolism

## Reactions
* Succinate <=> Fumarate. Quinone + Succinate <=> Hydroquinone + Fumarate (R02164, EC 1.3.5.1). Catalysed by succinate dehydrogenase flavoprotein subunit: sdhA (RAS_00770); succinate dehydrogenase iron-sulfur subunit: sdhB (RAS_02160); succinate dehydrogenase cytochrome b subunit: sdhC (RAS_00790); succinate dehydrogenase membrane anchor subunit: sdhD (RAS_00780).
* (R)-3-Hydroxybutanoyl-CoA <=> Acetoacetyl-CoA. (R)-3-Hydroxybutanoyl-CoA + NADP+ <=> Acetoacetyl-CoA + NADPH + H+ (R01977, EC 1.1.1.36). Catalysed by acetoacetyl-CoA reductase: RAS_02300.
* Poly-beta-hydroxybutyrate <=> (R)-3-((R)-3-Hydroxybutanoyloxy)butanoate. Poly-beta-hydroxybutyrate + H2O <=> Poly[(R)-3-hydroxybutanoate]x + (R)-3-((R)-3-Hydroxybutanoyloxy)butanoate (R05118, EC 3.1.1.75). Catalysed by poly(3-hydroxybutyrate) depolymerase: RAS_11750.
